5-phospho-alpha-D-ribose 1-diphosphate biosynthesis in Crocosphaera chwakensis CCY0110

Class: Metabolic intermediate biosynthesis. Proteins placed by automatic annotation (unreviewed entries).

Sub-pathway: 5-phospho-alpha-D-ribose 1-diphosphate from D-ribose 5-phosphate (route I)
Step 1 of 1: ribose-phosphate diphosphokinase (EC 2.7.6.1). Genes: prs (CY0110_13266, A3IPK2)
  D-ribose 5-phosphate + ATP = 5-phospho-alpha-D-ribose 1-diphosphate + AMP + H(+) [RHEA:15609]
